One carbon pool by folate - Desulfovectis peckii JCM 17209
KEGG pathway dpk00670
Organism: Desulfovectis peckii JCM 17209
Projected from a reference pathway through KEGG orthologs, so not all of it need apply to this organism.
Only part of this genome's gene assignments is listed here.
Class: Metabolism > Metabolism of cofactors and vitamins

Reactions:
L-Methionine => S-Adenosyl-L-methionine. Orthophosphate + Diphosphate + S-Adenosyl-L-methionine <=> ATP + L-Methionine + H2O (R00177, EC 2.5.1.6). Catalysed by S-adenosylmethionine synthetase: metK (JCM17209_00140).
Tetrahydrofolate <=> 5,10-Methylenetetrahydrofolate. [Protein]-S8-aminomethyldihydrolipoyllysine + Tetrahydrofolate <=> Dihydrolipoylprotein + 5,10-Methylenetetrahydrofolate + Ammonia (R04125, EC 2.1.2.10). Catalysed by glycine cleavage system T protein (aminomethyltransferase): gcvT (JCM17209_17710).
5,10-Methenyltetrahydrofolate => Folinic acid. Folinic acid <=> 5,10-Methenyltetrahydrofolate + H2O (R02300, EC 2.1.2.10). Catalysed by glycine cleavage system T protein (aminomethyltransferase): gcvT.

Other genes on the map:
lpdA (JCM17209_09220): dihydrolipoyl dehydrogenase [K00382; EC 1.8.1.4]
